Organism: Magnetospirillum aberrantis SpK. Proteins placed by automatic annotation (unreviewed entries).

Other members. Genes: cobA (G4223_05580, A0A7C9QUG5), cobA (G4223_12895, A0A7C9UUV6), cobA (G4223_05155, A0A7C9UXY4), cobA (G4223_15360, A0A7C9UY35)

Pathway: siroheme biosynthesis (porphyrin-containing compound metabolism) in Magnetospirillum aberrantis SpK.
